Organism: Musa acuminata
Source: BananaCyc enzyme list, placed on PMN pathways by enzyme name (computationally predicted pathway/genome database)

Reaction steps:
1. (2E,6E)-farnesyl diphosphate + 7 3-methylbut-3-en-1-yl diphosphate => all-trans-decaprenyl diphosphate + 7 diphosphate (EC 2.5.1.91)
   no enzyme is linked to this step in the database
2. all-trans-decaprenyl diphosphate + 4-hydroxybenzoate => 3-decaprenyl-4-hydroxybenzoate + diphosphate (EC 2.5.1.39)
   no enzyme is linked to this step in the database
3. 3-decaprenyl-4-hydroxybenzoate + dioxygen + NADPH + H+ => 3,4-dihydroxy-5-all-trans-decaprenylbenzoate + H2O + NADP+ (EC 1.14.13)
   no enzyme is linked to this step in the database
4. S-adenosyl-L-methionine + 3,4-dihydroxy-5-all-trans-decaprenylbenzoate => H+ + 3-methoxy-4-hydroxy-5-all-trans-decaprenylbenzoate + S-adenosyl-L-homocysteine (EC 2.1.1.114)
   no enzyme is linked to this step in the database
5. H+ + 3-methoxy-4-hydroxy-5-all-trans-decaprenylbenzoate => 6-(all-trans-decaprenyl)-2-methoxy-phenol + CO2 (EC 4.1.1)
   no enzyme is linked to this step in the database
6. 6-(all-trans-decaprenyl)-2-methoxy-phenol + dioxygen + NADPH + H+ => all trans-decaprenyl-2-methoxy-6-1,4-benzoquinol + H2O + NADP+ (EC 1.14.13)
   no enzyme is linked to this step in the database
7. S-adenosyl-L-methionine + all trans-decaprenyl-2-methoxy-6-1,4-benzoquinol => H+ + 6-methoxy-3-methyl-2-all-trans-decaprenyl-1,4-benzoquinol + S-adenosyl-L-homocysteine (EC 2.1.1.201)
   no enzyme is linked to this step in the database
8. 6-methoxy-3-methyl-2-all-trans-decaprenyl-1,4-benzoquinol + dioxygen + a reduced two electron carrier => 3-demethylubiquinol-10 + H2O + an oxidized electron carrier (EC 1.14.99.60)
   no enzyme is linked to this step in the database
9. S-adenosyl-L-methionine + 3-demethylubiquinol-10 => H+ + ubiquinol-10 + S-adenosyl-L-homocysteine (EC 2.1.1.64)
   enzyme: 3-demethylubiquinol-10 3-O-methyltransferase, encoded by MA03_G18680

Genes (1): MA03_G18680

Pathway name: ubiquinol-10 biosynthesis (late decarboxylation)

Identifier: PWY-5872
Synonyms: Q10 biosynthesis; ubiquinone-10 biosynthesis (eukaryotic)
Pathway class: Ubiquinol Biosynthesis
Evidence in the reference record: computational

Summary (from the reference record of this pathway):
Summary from MetaCyc: General Background Ubiquinone (also known as coenzyme Q) is an isoprenoid quinone that functions as an electron carrier in membranes. In eukaryotes ubiquinone is found mostly within the inner mitochondrial membrane, where it functions in respiratory electron transport, transferring two electrons from either complex I (NADH dehydrogenase) or complex II (succinate-ubiquinone reductase) to complex III (bc1 complex). The quinone nucleus of ubiquinone is derived directly from 4-hydroxybenzoate, while the isoprenoid subunits of the polyisoprenoid tail are synthesized via the methylerythritol phosphate pathway I, which feeds isoprene units into the Polyprenyl Biosynthesis pathways. The number of isoprenoid subunits in the ubiquinone side chain vary in different species. For example, Saccharomyces cerevisiae has 6 such subunits, Escherichia coli K12 has 8, rat and mouse have 9, and Homo sapiens has 10. The ubiquinones are often named according to the number of carbons in the side chain (e.g. ubi-30) or the number of isoprenoid subunits (e.g. Q-10). Following addition of the polyprenyl tail, the product (4-hydroxy-3-polyprenylbenzoate), is processed in three steps, namely decarboxylation, oxidation, and methylation. The prokaryotic and eukaryotic pathways differ in the order of these steps: in eukaryotes the compound is oxidized and methylated prior to decarboxylation; in prokaryotes the compound is first decarboxylated, followed by oxidation and methylation. The ubiquinone biosynthesis pathway has been elucidated primarily by the use of mutant strains that accumulate pathway intermediates; some of the enzymes in this pathway have not been biochemically characterized. About This Pathway ubiquinone-10 (Q-10) is the main quinone in many eukaryotic organisms, including humans. Lower eukaryotes that were reported to contain Q-10 include the mold Neurospora crassa [PMID 13673033], the fission yeast Schizosaccharomyces pombe [PMID 9133618, 14519123], many species of smut fungi from the genus Ustilago and related species, such as Graphiola phoenicis and Tilletia caries, and fungi belonging to the orders Onygenales and Eurotiales [PMID 10768477]. Higher eukaryotes that are known to synthesize Q-10 include green plants, such as Spinacia oleracea (spinach), Medicago sativa (alfalfa), Solanum tuberosum (potato) and Zea mays (corn) [PMID 13673033], insects, such as the Lepitopteran Sphinx ligustri, the hawk-moth Agrius cingulata and the Cleopteran Coccinella [PMID 13713121], amphibians (such as the bull frog Rana catesbeiana) [PMID 13673033], birds (such as the chicken Gallus gallus) [PMID 13673033], and mammals, including Bos taurus (cow), Ovis aries (sheep), Sus scrofa (pig) and humans [PMID 13673033]. For the biosynthesis of Q-10 in prokaryotes, see ubiquinol-10 biosynthesis (prokaryotic).
